# Nucleotide metabolism > pyrimidines > de novo biosynthesis > CTP synthetase

Organism: Triticum aestivum
Source: MapMan bin assignment (PLAZA 5.0)

Genes assigned to this bin (15):
LOC123110771, LOC123078691, LOC123183317, TraesCS3B03G0690200, LOC123148983, LOC123147533, LOC123119772, LOC123183209, LOC123069137, LOC123070060, LOC123061623, LOC123070130, LOC123078573, LOC123061493, LOC123102583

Identifier: 6.2.1.6
Parent bin: Nucleotide metabolism > pyrimidines > de novo biosynthesis
